Organism: Gloeothece verrucosa PCC 7822. Proteins placed by automatic annotation (unreviewed entries).

Sub-pathway: prephenate from chorismate
Step 1 of 1: chorismate mutase (EC 5.4.99.5). Genes: Cyan7822_5596 (E0UBB1)
  chorismate = prephenate [RHEA:13897]

Pathway: prephenate biosynthesis (metabolic intermediate biosynthesis) in Gloeothece verrucosa PCC 7822.
